# Pantothenate and CoA biosynthesis - Hominenteromicrobium mulieris
KEGG pathway hmb00770
Organism: Hominenteromicrobium mulieris (Prokaryotes > Bacteria > Clostridia > Hominenteromicrobium)
Derived from the reference map by orthology, which does not show that the pathway is active here.
Only part of this genome's gene assignments is listed here.
Class: Metabolism > Metabolism of cofactors and vitamins

## Reactions
- Pantetheine 4'-phosphate <=> Dephospho-CoA. ATP + Pantetheine 4'-phosphate <=> Diphosphate + Dephospho-CoA (R03035, EC 2.7.7.3). Catalysed by pantetheine-phosphate adenylyltransferase: coaD (ACI0CA_14405).
- L-Valine <=> 3-Methyl-2-oxobutanoic acid. L-Valine + 2-Oxoglutarate <=> 3-Methyl-2-oxobutanoic acid + L-Glutamate (R01214, EC 2.6.1.42). Catalysed by branched-chain amino acid aminotransferase: ACI0CA_07935.
- Pyruvate => (S)-2-Acetolactate. (S)-2-Acetolactate + CO2 <=> 2 Pyruvate (R00226, EC 2.2.1.6). Catalysed by acetolactate synthase I/II/III large subunit: ilvB (ACI0CA_04015); acetolactate synthase I/III small subunit: ilvN (ACI0CA_04020).
- (S)-2-Acetolactate => (R)-2,3-Dihydroxy-3-methylbutanoate. (R)-2,3-Dihydroxy-3-methylbutanoate + NADP+ <=> (S)-2-Acetolactate + NADPH + H+ (R04439, EC 1.1.1.86). Catalysed by ketol-acid reductoisomerase: ilvC (ACI0CA_04025).
- (R)-2,3-Dihydroxy-3-methylbutanoate => 3-Methyl-2-oxobutanoic acid. (R)-2,3-Dihydroxy-3-methylbutanoate <=> 3-Methyl-2-oxobutanoic acid + H2O (R04441, EC 4.2.1.9). Catalysed by dihydroxy-acid dehydratase: ilvD (ACI0CA_04030), ilvD (ACI0CA_13480).

## Modules complete in this genome
- Valine/isoleucine biosynthesis, pyruvate => valine / 2-oxobutanoate => isoleucine (M00019)
